Path2Models BMID000000141759: Fatty acid degradation
Organism: Dictyostelium discoideum AX4
32 reactions and 22 genes.
The model assigns no subsystems; reactions are grouped by the KEGG pathway of their KEGG reaction, so a group may be only a fragment of its pathway. Arrows are two-way because the pipeline did not curate directions.

- H2O + trans-dec-2-enoyl-CoA ⇌ (S)-3-hydroxydecanoyl-CoA in the intracellular. (S)-Hydroxydecanoyl-CoA hydro-lyase (EC 4.2.1.17, 4.2.1.74), encoded by echs1 [DDB_G0285071]. KEGG R04744.
- H(+) + NADH(2-) + 3-oxodecanoyl-CoA ⇌ (S)-3-hydroxydecanoyl-CoA + NAD(+) in the intracellular. (S)-hydroxydecanoyl-CoA:NAD+ oxidoreductase (EC 1.1.1.211, 1.1.1.35), encoded by DDB_G0272128. KEGG R04743.
- H(+) + NADH(2-) + 3-oxooctanoyl-CoA ⇌ (S)-3-hydroxyoctanoyl-CoA + NAD(+) in the intracellular. (S)-hydroxyoctanoyl-CoA:NAD+ oxidoreductase (EC 1.1.1.211, 1.1.1.35), encoded by DDB_G0272128. KEGG R04745.
- H2O + trans-oct-2-enoyl-CoA ⇌ (S)-3-hydroxyoctanoyl-CoA in the intracellular. (S)-Hydroxyoctanoyl-CoA hydro-lyase (EC 4.2.1.17, 4.2.1.74), encoded by echs1 [DDB_G0285071]. KEGG R04746.
- H(+) + NADH(2-) + 3-oxohexanoyl-CoA ⇌ (S)-3-hydroxyhexanoyl-CoA + NAD(+) in the intracellular. (S)-hydroxyhexanoyl-CoA:NAD+ oxidoreductase (EC 1.1.1.211, 1.1.1.35), encoded by DDB_G0272128. KEGG R04748.
- H2O + trans-hex-2-enoyl-CoA ⇌ (S)-3-hydroxyhexanoyl-CoA in the intracellular. (S)-Hydroxyhexanoyl-CoA hydro-lyase (EC 4.2.1.-, 4.2.1.17, 4.2.1.74), encoded by echs1 [DDB_G0285071]. KEGG R04749.
- H(+) + NADH(2-) + acetoacetyl-CoA(4-) ⇌ (S)-3-hydroxybutanoyl-CoA(4-) + NAD(+) in the intracellular. (S)-3-Hydroxybutanoyl-CoA:NAD+ oxidoreductase (EC 1.1.1.157, 1.1.1.211, 1.1.1.35), encoded by DDB_G0272128 or DDB_G0280465. KEGG R01975.
- H2O + crotonoyl-CoA(4-) ⇌ (S)-3-hydroxybutanoyl-CoA(4-) in the intracellular. (S)-3-Hydroxybutanoyl-CoA hydro-lyase (EC 4.2.1.-, 4.2.1.116, 4.2.1.17, 4.2.1.55), encoded by echs1 [DDB_G0285071]. KEGG R03026.
- H(+) + NADH(2-) + 3-oxolauroyl-CoA ⇌ (S)-3-hydroxylauroyl-CoA + NAD(+) in the intracellular. (S)-3-hydroxydodecanoyl-CoA:NAD+ oxidoreductase (EC 1.1.1.211, 1.1.1.35), encoded by DDB_G0272128. KEGG R04741.
- H2O + trans-dodec-2-enoyl-CoA(4-) ⇌ (S)-3-hydroxylauroyl-CoA in the intracellular. (S)-3-Hydroxydodecanoyl-CoA hydro-lyase (EC 4.2.1.17, 4.2.1.74), encoded by echs1 [DDB_G0285071]. KEGG R04170.
- H(+) + NADH(2-) + aldehyde ⇌ NAD(+) + a primary alcohol in the intracellular. primary_alcohol:NAD+ oxidoreductase (EC 1.1.1.1, 1.1.1.71), encoded by DDB_G0272628 or DDB_G0274085 or adh5 [DDB_G0281865]. KEGG R00623, R07326.
- H(+) + NADH(2-) + 3-oxotetradecanoyl-CoA ⇌ (S)-3-hydroxytetradecanoyl-CoA + NAD(+) in the intracellular. (S)-3-Hydroxytetradecanoyl-CoA:NAD+ oxidoreductase (EC 1.1.1.211, 1.1.1.35), encoded by DDB_G0272128. KEGG R04739.
- H2O + trans-tetradec-2-enoyl-CoA ⇌ (S)-3-hydroxytetradecanoyl-CoA in the intracellular. (S)-3-Hydroxytetradecanoyl-CoA hydro-lyase (EC 4.2.1.17, 4.2.1.74), encoded by echs1 [DDB_G0285071]. KEGG R04740.
- H2O + aldehyde + NAD(+) ⇌ 2 H(+) + NADH(2-) + fatty acid anion in the intracellular. Aldehyde:NAD+ oxidoreductase (EC 1.2.1.3, 1.2.1.5), encoded by DDB_G0276821 or DDB_G0290535. KEGG R00538, R00631.
- H(+) + NADH(2-) + 3-oxopalmitoyl-CoA(4-) ⇌ NAD(+) + (S)-3-hydroxypalmitoyl-CoA in the intracellular. (S)-3-Hydroxyhexadecanoyl-CoA:NAD+ oxidoreductase (EC 1.1.1.211, 1.1.1.35), encoded by DDB_G0272128. KEGG R04737.
- H2O + (E)-hexadec-2-enoyl-CoA ⇌ (S)-3-hydroxypalmitoyl-CoA in the intracellular. (S)-3-Hydroxyhexadecanoyl-CoA hydro-lyase (EC 4.2.1.17, 4.2.1.74), encoded by echs1 [DDB_G0285071]. KEGG R04738.
- H(+) + FADH2 + trans-hex-2-enoyl-CoA ⇌ H(+) + hexanoyl-CoA + FAD in the intracellular. Hexanoyl-CoA:(acceptor) 2,3-oxidoreductase (EC 1.3.3.6, 1.3.8.1, 1.3.8.7, 1.3.8.8, 1.3.99.-, 1.3.99.13, 1.3.99.2, 1.3.99.3), encoded by acadsb [DDB_G0282967] or DDB_G0270990 or DDB_G0286669 or DDB_G0289993 or mecr [DDB_G0278095]. KEGG R04751.
- CoA + 3-oxooctanoyl-CoA ⇌ acetyl-CoA(4-) + hexanoyl-CoA in the intracellular. Hexanoyl-CoA:acetyl-CoA C-acyltransferase (EC 2.3.1.155, 2.3.1.16, 2.3.1.9), encoded by DDB_G0274339. KEGG R04747.
- CoA + 3-oxohexanoyl-CoA ⇌ acetyl-CoA(4-) + butanoyl-CoA in the intracellular. butanoyl-CoA:acetyl-CoA C-butanoyltransferase (EC 2.3.1.155, 2.3.1.16, 2.3.1.9), encoded by DDB_G0271544 or DDB_G0274339. KEGG R01177.
- CoA + 3-oxodecanoyl-CoA ⇌ acetyl-CoA(4-) + octanoyl-CoA(4-) in the intracellular. Octanoyl-CoA:acetyl-CoA C-acyltransferase (EC 2.3.1.155, 2.3.1.16, 2.3.1.9), encoded by DDB_G0274339. KEGG R03778.
- CoA + 3-oxolauroyl-CoA ⇌ acetyl-CoA(4-) + decanoyl-CoA in the intracellular. Decanoyl-CoA:acetyl-CoA C-acyltransferase (EC 2.3.1.155, 2.3.1.16, 2.3.1.9), encoded by DDB_G0274339. KEGG R04742.
- CoA + 3-oxotetradecanoyl-CoA ⇌ acetyl-CoA(4-) + lauroyl-CoA(4-) in the intracellular. Lauroyl-CoA:acetyl-CoA C-acyltransferase (EC 2.3.1.155, 2.3.1.16, 2.3.1.9), encoded by DDB_G0274339. KEGG R03858.
- CoA + 3-oxopalmitoyl-CoA(4-) ⇌ acetyl-CoA(4-) + myristoyl-CoA(4-) in the intracellular. myristoyl-CoA:acetylCoA C-myristoyltransferase (EC 2.3.1.155, 2.3.1.16, 2.3.1.9), encoded by DDB_G0274339. KEGG R03991.
- CoA + acetoacetyl-CoA(4-) ⇌ 2 acetyl-CoA(4-) in the intracellular. Acetyl-CoA:acetyl-CoA C-acetyltransferase (EC 2.3.1.16, 2.3.1.9), encoded by DDB_G0271544. KEGG R00238.
- H(+) + myristoyl-CoA(4-) + FAD ⇌ H(+) + FADH2 + trans-tetradec-2-enoyl-CoA in the intracellular. Tetradecanoyl-CoA:(acceptor) 2,3-oxidoreductase (EC 1.3.3.6, 1.3.8.7, 1.3.8.8, 1.3.8.9, 1.3.99.-, 1.3.99.13, 1.3.99.3), encoded by DDB_G0270990 or DDB_G0286669 or DDB_G0289993 or mecr [DDB_G0278095]. KEGG R03990.
- H(+) + lauroyl-CoA(4-) + FAD ⇌ H(+) + FADH2 + trans-dodec-2-enoyl-CoA(4-) in the intracellular. Lauroyl-CoA:(acceptor) 2,3-oxidoreductase (EC 1.3.3.6, 1.3.8.7, 1.3.8.8, 1.3.99.-, 1.3.99.13, 1.3.99.3), encoded by DDB_G0270990 or DDB_G0286669 or DDB_G0289993 or mecr [DDB_G0278095]. KEGG R03857.
- H(+) + FADH2 + trans-dec-2-enoyl-CoA ⇌ H(+) + decanoyl-CoA + FAD in the intracellular. Decanoyl-CoA:(acceptor) 2,3-oxidoreductase (EC 1.3.3.6, 1.3.8.7, 1.3.8.8, 1.3.99.-, 1.3.99.13, 1.3.99.3), encoded by DDB_G0270990 or DDB_G0286669 or DDB_G0289993 or mecr [DDB_G0278095]. KEGG R04754.
- H(+) + octanoyl-CoA(4-) + FAD ⇌ H(+) + FADH2 + trans-oct-2-enoyl-CoA in the intracellular. Octanoyl-CoA:oxygen 2-oxidoreductase (EC 1.3.3.6, 1.3.8.7, 1.3.8.8, 1.3.99.-, 1.3.99.13, 1.3.99.3), encoded by DDB_G0270990 or DDB_G0286669 or DDB_G0289993 or mecr [DDB_G0278095]. KEGG R03777.
- H(+) + crotonoyl-CoA(4-) + FADH2 ⇌ H(+) + butanoyl-CoA + FAD in the intracellular. Butanoyl-CoA:oxygen 2-oxidoreductase (EC 1.3.3.6, 1.3.8.1, 1.3.8.7, 1.3.99.-, 1.3.99.2, 1.3.99.3), encoded by acadsb [DDB_G0282967] or DDB_G0270990 or DDB_G0286669 or DDB_G0289993. KEGG R01175.
- H(+) + CO(2) + crotonoyl-CoA(4-) + FADH2 ⇌ 2 H(+) + glutaryl-CoA(5-) + FAD in the intracellular. Glutaryl-CoA:(acceptor) 2,3-oxidoreductase (decarboxylating) (EC 1.3.8.6, 1.3.99.7), encoded by DDB_G0274585 or gcdh [DDB_G0283411]. KEGG R02487.
- diphosphate(3-) + AMP + palmitoyl-CoA ⇌ palmitate + CoA + ATP in the intracellular. Palmitate:CoA ligase (AMP-forming) (EC 6.2.1.12, 6.2.1.3), encoded by fcsA [DDB_G0269242] or fcsB [DDB_G0269474] or ppt1 [DDB_G0285533] or ppt2 [DDB_G0288807] or ppt3 [DDB_G0292862]. KEGG R01280.
- H(+) + palmitoyl-CoA + FAD ⇌ H(+) + FADH2 + (E)-hexadec-2-enoyl-CoA in the intracellular. Palmitoyl-CoA:oxygen 2-oxidoreductase (EC 1.3.3.6, 1.3.8.7, 1.3.8.8, 1.3.8.9, 1.3.99.-, 1.3.99.13, 1.3.99.3), encoded by DDB_G0270990 or DDB_G0286669 or DDB_G0289993 or mecr [DDB_G0278095]. KEGG R01279.

Genes: echs1, DDB_G0272128, acadsb, DDB_G0270990, DDB_G0286669, DDB_G0289993, mecr, DDB_G0280465, DDB_G0271544, DDB_G0274339, DDB_G0272628, DDB_G0274085, adh5, DDB_G0274585, gcdh, DDB_G0276821, DDB_G0290535, fcsA, fcsB, ppt1, ppt2, ppt3